Protein biosynthesis > aminoacyl-tRNA synthetase activities > tyrosine-tRNA ligase
Triticum dicoccoides, MapMan bin assignment (PLAZA 5.0)

Identifier: 17.2.21
Parent bin: Protein biosynthesis > aminoacyl-tRNA synthetase activities

Genes assigned to this bin (10):
- LOC119314795 (tyrosine--tRNA ligase 1, cytoplasmic-like)
- LOC119320220 (tyrosine--tRNA ligase 1, cytoplasmic-like)
- LOC119337240 (tyrosine--tRNA ligase 1, cytoplasmic-like)
- TRIDC1AG023020
- TRIDC1AG048320
- TRIDC5AG041010
- TRIDC6AG025260
- TRIDC6BG031480
- TRIDC6BG072560
- TRIDC7AG042550
